# TMEM33
Organism: Homo sapiens

Predicted complexes listed under this subunit:
1. ATP2A2, TMEM33 [hu.MAP]
2. ESYT2, ATP2A2, ABCD3, TMEM33, SLC35F6, SLC43A3, TMCO1 [hu.MAP]
3. RER1, TMEM33, ATG9A, KRTCAP2, FAR1, RAB5IF [Compleat, NetworkBlast]
4. ESYT2, ABCB7, ATP2A2, ABCD3, STT3A, PTDSS1, TMEM33, SLC1A5, COX15, SLC35F6, SLC35E1, DHCR7 [hu.MAP2]